Purine nucleoside salvage in Nocardia veterana

Class: Purine metabolism. Proteins placed by automatic annotation (unreviewed entries).

Member: purine-nucleoside phosphorylase (EC 2.4.2.1). Genes: HGA07_12540 (A0A7X6LXH5)
  a purine 2'-deoxy-D-ribonucleoside + phosphate = a purine nucleobase + 2-deoxy-alpha-D-ribose 1-phosphate [RHEA:36431]
